Tetrahydrofolate interconversion in Alectoria fallacina

Class: One-carbon metabolism. Proteins placed by automatic annotation (unreviewed entries).

Member: glycine hydroxymethyltransferase (EC 2.1.2.1). Genes: SHM2 (ALECFALPRED_008105, A0A8H3EY10), SHM1 (ALECFALPRED_001748, A0A8H3FCV5)
  (6R)-5,10-methylene-5,6,7,8-tetrahydrofolate + glycine + H2O = (6S)-5,6,7,8-tetrahydrofolate + L-serine [RHEA:15481]
Member: formate--tetrahydrofolate ligase (EC 6.3.4.3). Genes: ADE3 (ALECFALPRED_001407, A0A8H3F7F2)
  (6S)-5,6,7,8-tetrahydrofolate + formate + ATP = (6R)-10-formyltetrahydrofolate + ADP + phosphate [RHEA:20221]
Other members. Genes: ALECFALPRED_000558 (A0A8H3F4N3), ALECFALPRED_009415 (A0A8H3IFP9)
